Organism: Extibacter muris. Proteins placed by automatic annotation (unreviewed entries).

Member: tRNA (guanine(46)-N(7))-methyltransferase (EC 2.1.1.33). Genes: trmB (E1963_12855, A0A4R4FCM5)
  guanosine(46) in tRNA + S-adenosyl-L-methionine = N(7)-methylguanosine(46) in tRNA + S-adenosyl-L-homocysteine [RHEA:42708]

Pathway: N(7)-methylguanine-tRNA biosynthesis (trna modification) in Extibacter muris.
